Ubiquinone biosynthesis in Spiribacter salilacus

Class: Cofactor biosynthesis. Proteins placed by automatic annotation (unreviewed entries).

Member: chorismate lyase (EC 4.1.3.40). Genes: ubiC (GH984_04975, A0A6N7QRJ1)
  chorismate = 4-hydroxybenzoate + pyruvate [RHEA:16505]
Member: 4-hydroxybenzoate polyprenyltransferase (EC 2.5.1.39). Genes: ubiA (GH984_04970, A0A6N7QPU0)
  all-trans-octaprenyl diphosphate + 4-hydroxybenzoate = 4-hydroxy-3-(all-trans-octaprenyl)benzoate + diphosphate [RHEA:27782]
Member: 2-methoxy-6-polyprenyl-1,4-benzoquinol methylase (EC 2.1.1.201); demethylmenaquinone methyltransferase (EC 2.1.1.163). Genes: ubiE (GH984_06660, A0A6N7QPC5)
  a 2-methoxy-6-(all-trans-polyprenyl)benzene-1,4-diol + S-adenosyl-L-methionine = a 5-methoxy-2-methyl-3-(all-trans-polyprenyl)benzene-1,4-diol + S-adenosyl-L-homocysteine + H(+) [RHEA:28286]
  a 2-demethylmenaquinol + S-adenosyl-L-methionine = a menaquinol + S-adenosyl-L-homocysteine + H(+) [RHEA:42640]
Member: 4-hydroxy-3-polyprenylbenzoate decarboxylase (EC 4.1.1.98). Genes: ubiD (GH984_05145, A0A6N7QUT6)
  a 4-hydroxy-3-(all-trans-polyprenyl)benzoate + H(+) = a 2-(all-trans-polyprenyl)phenol + CO2 [RHEA:41680]
Member: 3-demethylubiquinol 3-O-methyltransferase (EC 2.1.1.64); 2-polyprenyl-6-hydroxyphenol methylase (EC 2.1.1.222). Genes: ubiG (GH984_01805, A0A6N7QLS0), ubiG (GH984_08870, A0A6N7QUI6)
  a 3-demethylubiquinol + S-adenosyl-L-methionine = a ubiquinol + S-adenosyl-L-homocysteine + H(+) [RHEA:44380]
  a 3-(all-trans-polyprenyl)benzene-1,2-diol + S-adenosyl-L-methionine = a 2-methoxy-6-(all-trans-polyprenyl)phenol + S-adenosyl-L-homocysteine + H(+) [RHEA:31411]
Other members. Genes: ubiH (GH984_07070, A0A6N7QPX5), ubiK (GH984_05220, A0A6N7QQ03), ubiF (GH984_03485, A0A6N7QRI8), ubiB (GH984_06670, A0A6N7QVP0)
